# Ether lipid metabolism - Acinetobacter towneri
KEGG pathway atg00565
Organism: Acinetobacter towneri (Prokaryotes > Bacteria > other Gammaproteobacteria > Acinetobacter)
The steps and any description are KEGG's general ones. This genome's genes are matched to them by orthology.
Class: Metabolism > Lipid metabolism

Reactions:
- O-1-Alk-1-enyl-2-acyl-sn-glycero-3-phosphoethanolamine => 1-(1-Alkenyl)-sn-glycero-3-phosphoethanolamine. O-1-Alk-1-enyl-2-acyl-sn-glycero-3-phosphoethanolamine + H2O <=> 1-(1-Alkenyl)-sn-glycero-3-phosphoethanolamine + Carboxylate (R07379, EC 3.1.1.4). Catalysed by phospholipase A1/A2: J4G44_09160.
- 1-Radyl-2-acyl-sn-glycero-3-phosphocholine => 1-Organyl-2-lyso-sn-glycero-3-phosphocholine. 1-Radyl-2-acyl-sn-glycero-3-phosphocholine + H2O <=> 1-Organyl-2-lyso-sn-glycero-3-phosphocholine + Carboxylate (R07387, EC 3.1.1.4). Catalysed by phospholipase A1/A2: J4G44_09160.
